Organism: Pedobacter yulinensis. Proteins placed by automatic annotation (unreviewed entries).

Sub-pathway: L-glutamate 5-semialdehyde from L-glutamate
Step 1 of 2: glutamate 5-kinase (EC 2.7.2.11). Genes: proB (C7T94_00360, A0A2T3HS50)
  L-glutamate + ATP = L-glutamyl 5-phosphate + ADP [RHEA:14877]
Step 2 of 2: glutamate-5-semialdehyde dehydrogenase (EC 1.2.1.41). Genes: proA (C7T94_00365, A0A2T3HQ84)
  L-glutamate 5-semialdehyde + phosphate + NADP(+) = L-glutamyl 5-phosphate + NADPH + H(+) [RHEA:19541]

Sub-pathway: L-proline from L-glutamate 5-semialdehyde
Step 1 of 1: pyrroline-5-carboxylate reductase (EC 1.5.1.2). Genes: proC (C7T94_02025, A0A2T3HR48)
  L-proline + NADP(+) = (S)-1-pyrroline-5-carboxylate + NADPH + 2 H(+) [RHEA:14109]
  L-proline + NAD(+) = (S)-1-pyrroline-5-carboxylate + NADH + 2 H(+) [RHEA:14105]

Pathway: L-proline biosynthesis (amino-acid biosynthesis) in Pedobacter yulinensis.
